Heme O biosynthesis in Cohnella abietis

Class: Porphyrin-containing compound metabolism. Proteins placed by automatic annotation (unreviewed entries).

Sub-pathway: heme O from protoheme
Step 1 of 1: heme o synthase (EC 2.5.1.141). Genes: ctaB1 (KCTCHS21_45260, A0A3T1DAJ3)
  heme b + (2E,6E)-farnesyl diphosphate + H2O = Fe(II)-heme o + diphosphate [RHEA:28070]
